One subsystem of EMBL GEMs endosymbiont of Ridgeia piscesae, a genome-scale metabolic model of endosymbiont of Ridgeia piscesae: 8 reactions and 7 genes.
The model file names no subsystems; reactions are grouped by the subsystem or pathway that their identifiers have in BiGG, VMH, KEGG or MetaCyc, so a group may be only a fragment of its pathway.

1. D-serine dehydrogenase
   Nicotinamide adenine dinucleotide phosphate + D-Serine <=> 2-Aminomalonate semialdehyde + H+ + Nicotinamide adenine dinucleotide phosphate - reduced  (cytosol)
   Genes: WP_057956038.1 or WP_057956252.1

2. L-serine dehydrogenase, EC 1.1.1.276
   Nicotinamide adenine dinucleotide phosphate + L-Serine <=> 2-Aminomalonate semialdehyde + H+ + Nicotinamide adenine dinucleotide phosphate - reduced  (cytosol)
   Genes: WP_057956038.1 or WP_057956252.1

3. Glycerate kinase, EC 2.7.1.31
   ATP + (R)-Glycerate => D-Glycerate 2-phosphate + ADP + H+  (cytosol)
   Genes: WP_057957002.1

4. Phosphoglycerate dehydrogenase, EC 1.1.1.95
   3-Phospho-D-glycerate + Nicotinamide adenine dinucleotide => 3-Phosphohydroxypyruvate + H+ + Nicotinamide adenine dinucleotide - reduced  (cytosol)
   Genes: WP_057955916.1

5. Phosphoserine transaminase, EC 2.6.1.52
   3-Phosphohydroxypyruvate + L-Glutamate => 2-Oxoglutarate + O-Phospho-L-serine  (cytosol)
   Genes: WP_057955917.1

6. Phosphoserine phosphatase (L-serine), EC 3.1.3.3
   H2O + O-Phospho-L-serine => Phosphate + L-Serine  (cytosol)
   Genes: WP_057956481.1

7. Glycine hydroxymethyltransferase, reversible, EC 2.1.2.1
   L-Serine + 5,6,7,8-Tetrahydrofolate <=> Glycine + H2O + 5,10-Methylenetetrahydrofolate  (cytosol)

8. L-serine deaminase, EC 4.3.1.19
   L-Serine => Ammonium + Pyruvate  (cytosol)
   Genes: WP_057956622.1

Subsystem: Glycine and Serine Metabolism